L-homocysteine biosynthesis in Neolewinella agarilytica

Class: Amino-acid biosynthesis. Proteins placed by automatic annotation (unreviewed entries).

Sub-pathway: L-homocysteine from S-adenosyl-L-homocysteine
Step 1 of 1: adenosylhomocysteinase (EC 3.13.2.1). Genes: ahcY (SAMN05444359_101445, A0A1H8ZUB4)
  S-adenosyl-L-homocysteine + H2O = L-homocysteine + adenosine [RHEA:21708]
